AMP biosynthesis via de novo pathway in Spirosoma oryzae

Class: Purine metabolism. Proteins placed by automatic annotation (unreviewed entries).

Sub-pathway: AMP from IMP
Step 1 of 2: adenylosuccinate synthase (EC 6.3.4.4). Genes: purA (CLV58_110181, A0A2T0SWB1)
  IMP + L-aspartate + GTP = N(6)-(1,2-dicarboxyethyl)-AMP + GDP + phosphate + 2 H(+) [RHEA:15753]
Step 2 of 2: adenylosuccinate lyase (EC 4.3.2.2). Genes: CLV58_10253 (A0A2T0TI71)
  (2S)-2-[5-amino-1-(5-phospho-beta-D-ribosyl)imidazole-4-carboxamido]succinate = 5-amino-1-(5-phospho-beta-D-ribosyl)imidazole-4-carboxamide + fumarate [RHEA:23920]
  N(6)-(1,2-dicarboxyethyl)-AMP = fumarate + AMP [RHEA:16853]
